A KEGG organism pathway
Organism: Rathayibacter iranicus (Prokaryotes > Bacteria > Actinomycetota > Rathayibacter)
Genes are placed on KEGG's reference pathway by orthology. The organism may not use every step.

[Genes]
* C7V51_09505: polar amino acid ABC transporter substrate-binding protein [K02424]
* C7V51_04610: RNA polymerase sigma factor [K03086]

Name of this pathway: Flagellar assembly - Rathayibacter iranicus
KEGG pathway ria02040
Class: Cellular Processes > Cell motility
